# RNA biosynthesis > RNA polymerase II-dependent transcription > RNA polymerase-II phosphorylation/dephosphorylation > group-II phosphatase

Organism: Petunia axillaris
Source: MapMan bin assignment (PLAZA 5.0)

Genes assigned to this bin (1):
- Peaxi162Scf00594g00525

Identifier: 15.3.2.3
Parent bin: RNA biosynthesis > RNA polymerase II-dependent transcription > RNA polymerase-II phosphorylation/dephosphorylation
